D-glycero-D-manno-heptose 7-phosphate biosynthesis in Rufibacter radiotolerans

Class: Carbohydrate biosynthesis. Proteins placed by automatic annotation (unreviewed entries).

Sub-pathway: D-glycero-alpha-D-manno-heptose 7-phosphate and D-glycero-beta-D-manno-heptose 7-phosphate from sedoheptulose 7-phosphate
Step 1 of 1: D-sedoheptulose-7-phosphate isomerase (EC 5.3.1.28). Genes: gmhA (TH63_19605, A0A0H4WA50)
  2 D-sedoheptulose 7-phosphate = D-glycero-alpha-D-manno-heptose 7-phosphate + D-glycero-beta-D-manno-heptose 7-phosphate [RHEA:27489]
